Organism: Brachypodium distachyon
Source: MapMan bin assignment (PLAZA 5.0)

Genes assigned to this bin (1):
- LOC100842737 (50S ribosomal protein L1, chloroplastic)

MapMan bin: Protein biosynthesis > organelle machinery > plastidial ribosome > large ribosomal subunit proteome > component psRPL1
Identifier: 17.7.2.1.1
Parent bin: Protein biosynthesis > organelle machinery > plastidial ribosome > large ribosomal subunit proteome
